methylerythritol phosphate pathway I

Organism: Zea mays Ky21
Source: MaizeGDB_E2P2_Ky21 E2P2 pathway table (computationally predicted pathway/genome database)
The source copy stores no step order; order and directions below are inferred from shared metabolites.

Reactions in order:
1. H+ + pyruvate + D-glyceraldehyde 3-phosphate => 1-deoxy-D-xylulose 5-phosphate + CO2 (EC 2.2.1.7; DXS-RXN)
   enzyme: 1-deoxy-D-xylulose-5-phosphate synthase, encoded by Zm00031ab299030, Zm00031ab313800, Zm00031ab391950
2. 1-deoxy-D-xylulose 5-phosphate + NADPH + H+ => 2-C-methyl-D-erythritol 4-phosphate + NADP+ (EC 1.1.1.267; DXPREDISOM-RXN)
   enzyme: 1-deoxy-D-xylulose-5-phosphate reductoisomerase, encoded by Zm00031ab073510, Zm00031ab131190, Zm00031ab313800, Zm00031ab348100
3. H+ + 2-C-methyl-D-erythritol 4-phosphate + CTP => 4-(cytidine 5'-diphospho)-2-C-methyl-D-erythritol + diphosphate (EC 2.7.7.60; 2.7.7.60-RXN)
   enzyme: 2-C-methyl-D-erythritol 4-phosphate cytidylyltransferase, encoded by Zm00031ab150560, Zm00031ab380550
4. 4-(cytidine 5'-diphospho)-2-C-methyl-D-erythritol + ATP => H+ + 2-phospho-4-(cytidine 5'-diphospho)-2-C-methyl-D-erythritol + ADP (EC 2.7.1.148; 2.7.1.148-RXN)
   enzyme: 4-(cytidine 5'-diphospho)-2-C-methyl-D-erythritol kinase, encoded by Zm00031ab155860
5. 2-phospho-4-(cytidine 5'-diphospho)-2-C-methyl-D-erythritol => 2-C-methyl-D-erythritol-2,4-cyclodiphosphate + CMP (EC 4.6.1.12; RXN0-302)
   enzyme: 2-C-methyl-D-erythritol 2,4-cyclodiphosphate synthase, encoded by Zm00031ab194500, Zm00031ab261320, Zm00031ab349730
6. (E)-4-hydroxy-3-methylbut-2-en-1-yl diphosphate + 2 reduced ferredoxin [iron-sulfur] cluster + 2 H+ => prenyl diphosphate + 2 oxidized ferredoxin [iron-sulfur] cluster + H2O (EC 1.17.7.4; RXN0-884)
   enzyme: 4-hydroxy-3-methylbut-2-enyl diphosphate reductase, encoded by Zm00031ab058620
7. prenyl diphosphate <=> 3-methylbut-3-en-1-yl diphosphate (EC 5.3.3.2; IPPISOM-RXN)
   enzyme: isopentenyl-diphosphate Delta-isomerase, encoded by Zm00031ab200150, Zm00031ab299240, Zm00031ab336920, Zm00031ab363600

Genes (17): Zm00031ab299030, Zm00031ab313800, Zm00031ab391950, Zm00031ab073510, Zm00031ab131190, Zm00031ab348100, Zm00031ab150560, Zm00031ab380550, Zm00031ab155860, Zm00031ab194500, Zm00031ab261320, Zm00031ab349730, Zm00031ab058620, Zm00031ab200150, Zm00031ab299240, Zm00031ab336920, Zm00031ab363600

Identifier: NONMEVIPP-PWY
Synonyms: nonmevalonate isopentenyl diphosphate biosynthesis; methylerythritol phosphate degradation; MEP degradation; deoxyxylulose phosphate pathway; DOXP pathway; Rohmer pathway; isopentenyl diphosphate biosynthesis -- mevalonate-independent; nonmevalonate isoprenoid pathway; MEP pathway
Pathway class: Methylerythritol Phosphate Pathways
Linked pathways: 3-methylbut-3-en-1-yl diphosphate -> geranyl diphosphate biosynthesis -> Polyprenyl Biosynthesis; prenyl diphosphate -> geranyl diphosphate biosynthesis; D-glyceraldehyde 3-phosphate -> Glycolysis; pyruvate -> Glycolysis
Evidence in the reference record: experimental

Summary (from the reference record of this pathway):
General Information: The biosynthesis of isopentenyl diphosphate (IPP) occurs via two distinct routes: the mevalonate pathway I (MVA pathway) and the methylerythritol phosphate pathway I (MEP pathway, this pathway). In the former, IPP is synthesized from the condensation of three acetyl-CoA molecules; in contrast, in the MEP pathway IPP is synthesized via the condensation of pyruvate and D-glyceraldehyde 3-phosphate. For many years, the MVA pathway was considered to be the sole source of IPP in all living organisms, however, several inconsistencies led to the discovery of the MEP pathway in bacteria and plants. In plants the MVA pathway is located in the cytosol whilst the MEP pathway is found in plastids. In addition to the plastids of plants, the MEP pathway is present in many bacteria. However, it is not present in mammals.
